L-homocysteine biosynthesis in Saitozyma podzolica

Class: Amino-acid biosynthesis. Proteins placed by automatic annotation (unreviewed entries).

Sub-pathway: L-homocysteine from S-adenosyl-L-homocysteine
Step 1 of 1: adenosylhomocysteinase (EC 3.13.2.1). Genes: SAH1 (EHS25_005418, A0A427XYA8)
  S-adenosyl-L-homocysteine + H2O = L-homocysteine + adenosine [RHEA:21708]
